Organism: Medicago truncatula

Inferred computationally, by protein orthology, from the curated rice pathway; names of forms and residue numbers follow that pathway's proteins.

Steps in order:

(1) ATP phosphoribosyltransferase
PRPP + ATP -> phosphoribosyl-ATP + PPi
Compartment: plastid stroma
Enzyme or catalyst: Homologues of ATP phosphoribosyltransferase (LOC_OS03G04169.1), ATP phosphoribosyltransferase activity (EC 2.4.2.17)
Where:
  PRPP = 5-O-phosphono-alpha-D-ribofuranosyl diphosphate
  phosphoribosyl-ATP = 1-(5-phospho-D-ribosyl)-ATP
  Homologues of ATP phosphoribosyltransferase (LOC_OS03G04169.1) = any of LOC11438625, LOC11421591
Leads to: step 2

(2) Phosphoribosyl-ATP pyrophosphatase
phosphoribosyl-ATP + H2O -> PPi + phosphoribosyl-AMP
Compartment: plastid stroma
Enzyme or catalyst: LOC25498966, phosphoribosyl-ATP diphosphatase activity (EC 3.6.1.31)
Where:
  phosphoribosyl-AMP = 1-(5-phospho-beta-D-ribosyl)-5'-AMP
Leads to: step 3

(3) Phosphoribosyl-AMP cyclohydrolase
phosphoribosyl-AMP + H2O -> phosphoribosylformiminoAICAR-phosphate
Compartment: plastid stroma
Enzyme or catalyst: LOC25498966, phosphoribosyl-AMP cyclohydrolase activity (EC 3.5.4.19)
Where:
  phosphoribosylformiminoAICAR-phosphate = 1-(5-phospho-beta-D-ribosyl)-5-[(5-phospho-beta-D-ribosylamino)methylideneamino]imidazole-4-carboxamide
Leads to: step 4

(4) N-(5'-phospho-D-ribosylformimino)-5-amino-1-(5''-phosphoribosyl)-4- imidazole carboxamide isomerase
phosphoribosylformiminoAICAR-phosphate -> phosphoribulosylformimino-AICAR-P
Compartment: plastid stroma
Enzyme or catalyst: HISN3, 1-(5-phosphoribosyl)-5-[(5-phosphoribosylamino)methylideneamino]imidazole-4-carboxamide isomerase activity (EC 5.3.1.16)
Where:
  phosphoribulosylformimino-AICAR-P = 5-[(5-phospho-1-deoxy-D-ribulos-1-ylimino)methylamino]-1-(5-phospho-beta-D-ribosyl)imidazole-4-carboxamide
Leads to: step 5

(5) Imidazoleglycerol phosphate synthase
phosphoribulosylformimino-AICAR-P + L-Gln -> D-erythro-imidazole-glycerol-phosphate + L-Glu + AICAR
Compartment: plastid stroma
Enzyme or catalyst: HISN3, pentosyltransferase activity (EC 2.4.2)
Where:
  L-Gln = L-glutamine zwitterion
  D-erythro-imidazole-glycerol-phosphate = D-erythro-1-(imidazol-4-yl)glycerol 3-phosphate
  L-Glu = L-glutamate(1-)
  AICAR = 5-amino-1-(5-phospho-D-ribosyl)imidazole-4-carboxamide(2-)
Leads to: step 6

(6) Imidazoleglycerol-phosphate dehydratase
D-erythro-imidazole-glycerol-phosphate -> imidazole acetol-phosphate + H2O
Compartment: plastid stroma
Enzyme or catalyst: LOC25485215, imidazoleglycerol-phosphate dehydratase activity (EC 4.2.1.19)
Where:
  imidazole acetol-phosphate = 3-(imidazol-4-yl)-2-oxopropyl dihydrogen phosphate
Leads to: step 7

(7) Histidinol-phosphate aminotransferase
imidazole acetol-phosphate + L-Glu -> L-histidinol-phosphate + 2OG
Compartment: plastid stroma
Enzyme or catalyst: Homologues of histidinol-phosphate transferase (LOC_OS02G47940.1), L-histidinol-phosphate:2-oxoglutarate transaminase activity (EC 2.6.1.9)
Where:
  2OG = 2-oxoglutarate(2-)
  Homologues of histidinol-phosphate transferase (LOC_OS02G47940.1) = any of gene35241, LOC25495946
Leads to: step 8

(8) Histidinol-phosphatase
L-histidinol-phosphate + H2O -> L-histidinol + Pi
Compartment: plastid stroma
Enzyme or catalyst: LOC11419457, histidinol-phosphatase activity (EC 3.1.3.15)
Leads to: step 9

(9) Histidinol dehydrogenase
L-histidinol + NAD+ -> NADH + L-histidinal
Compartment: plastid stroma
Enzyme or catalyst: LOC11412251, histidinol dehydrogenase activity (EC 1.1.1.23)
Leads to: step 10

(10) Histidinol dehydrogenase
NAD+ [plastid stroma] + H2O [plastid stroma] + L-histidinal [plastid stroma] -> L-His [cytosol] + NADH [plastid stroma]
Enzyme or catalyst: LOC11412251 [plastid stroma], histidinol dehydrogenase activity (EC 1.1.1.23)
Where:
  L-His = L-histidine zwitterion

Members (9): HISN3, LOC11412251, LOC11419457, LOC11421591, LOC11438625, LOC25485215, LOC25495946, LOC25498966, gene35241

Pathway: Histidine biosynthesis I
Plant Reactome R-MTR-1119509; GO: L-histidine biosynthetic process (GO:0000105)

Part of: Amino acid biosynthesis